Lipid metabolism > lipid degradation > triacylglycerol lipase activities > diacyl-/triacylglycerol lipase activities > lipase (Patatin/SDP)
Zoysia japonica ssp. nagirizaki, MapMan bin assignment (PLAZA 5.0)

Identifier: 5.7.1.2.1
Parent bin: Lipid metabolism > lipid degradation > triacylglycerol lipase activities > diacyl-/triacylglycerol lipase activities

Genes assigned to this bin (1):
- Zjn_sc00009.1.g11140.1.sm.mkhc
